Two-component system - Caldimicrobium thiodismutans
KEGG pathway cthi02020
Organism: Caldimicrobium thiodismutans (Prokaryotes > Bacteria > Thermodesulfobacteriota > Caldimicrobium)
Projected from a reference pathway through KEGG orthologs, so not all of it need apply to this organism.
Class: Environmental Information Processing > Signal transduction

## Interactions and regulation (reference wiring, genes placed by orthology)
  Orthophosphate is linked to THC_0938 [phoR] (relation type not given).
  Zinc cation/Lead is linked to THC_1717 [zraS] (relation type not given).
  THC_1717 [zraS] activates THC_0882 [zraR]/THC_0372 [zraR] by phosphorylation.
  Nitrogen is linked to THC_1781 [ntrY] (relation type not given).
  THC_1781 [ntrY] activates THC_1417 [ntrX] by phosphorylation.
  THC_1417 [ntrX] induces expression of THC_1362 [nifA]/THC_1364 [nifA].
  THC_0548 [rpoN] induces expression of THC_1656 [pilA]/THC_1657 [pilA].
  The complex of THC_0416 [cheA]/THC_0557 [cheA] + THC_0870 [mcp] group (THC_0870 [mcp], THC_1587 [mcp], THC_0413 [mcp], THC_0422 [mcp], THC_0632 [mcp]) + THC_0555 [cheW]/THC_0421 [cheW] activates THC_0359 [cheY] group (THC_0359 [cheY], THC_0364 [cheY], THC_0414 [cheY], THC_0417 [cheY]) and THC_0365 [cheB]/THC_0420 [cheB] by phosphorylation.
  THC_0365 [cheB]/THC_0420 [cheB] inhibits THC_0870 [mcp] group by demethylation.
  THC_0366 [cheR]/THC_0418 [cheR] activates THC_0870 [mcp] group by methylation.
  THC_0843 [flgM] inhibits THC_0358 [fliA].

## Genes
  THC_0938: hypothetical protein [K07636; EC 2.7.13.3]
  THC_0483: alkaline phosphatase [K01077; EC 3.1.3.1]
  THC_0932: protein sphX [K02040]
  THC_1044: phosphate-binding protein [K02040]
  THC_1080: serine protease [K04771; EC 3.4.21.107]
  THC_0661: flagellin [K02406]
  THC_0358: RNA polymerase sigma factor [K02405]
  THC_0309: flagellar motor protein MotA [K02556]
  THC_0001: chromosomal replication initiator protein DnaA [K02313]
  THC_1316: hypothetical protein [K13533; EC 2.7.13.3]
  THC_0464: nitrogen regulatory protein P-II 1 [K04751]
  THC_1365: nitrogen regulatory protein P-II [K04751]
  THC_1363: glutamine synthetase [K01915; EC 6.3.1.2]
  THC_1781: hypothetical protein [K13598; EC 2.7.13.3]
  THC_1417: Fis family transcriptional regulator [K13599]
  THC_1362: Fis family transcriptional regulator [K02584]
  THC_1364: ATPase AAA [K02584]
  THC_1717: hypothetical protein [K07709; EC 2.7.13.3]
  THC_0882: Fis family transcriptional regulator [K07713]
  THC_0372: Fis family transcriptional regulator [K07713]
  THC_1373: hypothetical protein [K07714]
  THC_1497: chemotaxis protein CheY [K07714]
  THC_0005: acetoacetate metabolism regulatory protein AtoC [K07714]
  THC_0548: RNA polymerase, sigma 54 subunit, RpoN [K03092]
  THC_1656: hypothetical protein [K02650]
  THC_1657: fimbrial protein [K02650]
  THC_1361: Ni/Fe hydrogenase [K06282; EC 1.12.99.6]
  THC_1360: hydrogenase 2 large subunit [K06281; EC 1.12.99.6]
  THC_1359: hydrogenase [K03620]
  THC_0366: chemotaxis protein CheR [K00575; EC 2.1.1.80]
  THC_0418: chemotaxis protein [K00575; EC 2.1.1.80]
  THC_0870: hypothetical protein [K03406]
  THC_1587: methyl-accepting chemotaxis protein [K03406]
  THC_0413: hypothetical protein [K03406]
  THC_0422: chemotaxis protein [K03406]
  THC_0632: hypothetical protein [K03406]
  THC_0555: hypothetical protein [K03408]
  THC_0421: chemotaxis protein CheW [K03408]
  THC_0416: chemotaxis protein CheA [K03407; EC 2.7.13.3]
  THC_0557: ATPase [K03407; EC 2.7.13.3]
  THC_0359: chemotaxis protein CheY [K03413]
  THC_0364: histidine kinase [K03413]
  THC_0414: chemotaxis protein CheY [K03413]
  THC_0417: chemotaxis protein CheY [K03413]
  THC_0365: chemotaxis protein CheY [K03412; EC 3.1.1.61, 3.5.1.44]
  THC_0420: chemotaxis protein CheY [K03412; EC 3.1.1.61, 3.5.1.44]
  THC_0780: hypothetical protein [K13587; EC 2.7.13.3]
  THC_0904: sensory box histidine kinase/response regulator [K13587; EC 2.7.13.3]
  THC_1328: PAS/PAC sensor hybrid histidine kinase [K13587; EC 2.7.13.3]
  THC_1324: Fe-S-cluster-containing hydrogenase subunit [K08358]
  THC_0190: hypothetical protein [K10941]
  THC_0520: hypothetical protein [K00412]
  THC_1504: cytochrome C552 [K08738]
  THC_0974: cytochrome D ubiquinol oxidase subunit I [K00425; EC 7.1.1.7]
  THC_0975: cytochrome C oxidase assembly protein [K00426; EC 7.1.1.7]
  THC_0701: hypothetical protein [K12340]
  THC_0101: hypothetical protein [K12340]
  THC_0843: hypothetical protein [K02398]
